DTTP biosynthesis in Oceanicola granulosus HTCC2516

Class: Pyrimidine metabolism. Proteins placed by automatic annotation (unreviewed entries).

Member: thymidylate synthase (FAD) (EC 2.1.1.148). Genes: thyX (OG2516_15664, Q2CF80)
  dUMP + (6R)-5,10-methylene-5,6,7,8-tetrahydrofolate + NADPH + H(+) = dTMP + (6S)-5,6,7,8-tetrahydrofolate + NADP(+) [RHEA:29043]
